EMBL GEMs Dyadobacter alkalitolerans DSM 23607: Valine, leucine and isoleucine degradation
Organism: Dyadobacter alkalitolerans DSM 23607
5 reactions and 2 genes.
The model file names no subsystems; reactions are grouped by the subsystem or pathway that their identifiers have in BiGG, VMH, KEGG or MetaCyc, so a group may be only a fragment of its pathway.

1. 3-hydroxyacyl-CoA dehydratase (3-hydroxyisobutyryl-CoA) (mitochondria) (ECOAH12), EC 4.2.1.17
   H2O + 2-Methylprop-2-enoyl-CoA => (S)-3-Hydroxyisobutyryl-CoA  (cytosol)

2. 2 Methylprop 2 enoyl CoA  2 Methylbut 2 enoyl CoA (ECOAH9ir), EC 4.2.1.17
   H2O + Trans-2-Methylbut-2-enoyl-CoA <=> (S)-3-Hydroxy-2-methylbutyryl-CoA  (cytosol)

3. 3 hydroxyacyl CoA dehydrogenase  2 Methylacetoacetyl CoA (HACD9), EC 1.1.1.35
   Nicotinamide adenine dinucleotide + (S)-3-Hydroxy-2-methylbutyryl-CoA <=> H+ + Nicotinamide adenine dinucleotide - reduced + 2-Methyl-3-acetoacetyl-CoA  (cytosol)
   Genes: WP_051350291.1

4. 2-Methylacetyl-CoA thiolase (MACCOAT), EC 2.3.1.9
   Coenzyme A + 2-Methyl-3-acetoacetyl-CoA => Acetyl-CoA + Propanoyl-CoA  (cytosol)
   Genes: WP_026632006.1

5. 2-oxoisovalerate dehydrogenase (acylating; 3-methyl-2-oxopentanoate) (OIVD3), EC 1.2.1.25
   (S)-3-Methyl-2-oxopentanoate + Coenzyme A + Nicotinamide adenine dinucleotide => CO2 + Nicotinamide adenine dinucleotide - reduced + 2-Methylbutanoyl-CoA  (cytosol)